2795027.4 (emmamglass/ProbioticsAndWomensHealth): Primary bile acid biosynthesis
Organism: Capnocytophaga periodontitidis
5 reactions and 1 gene.
The model file names no subsystems; reactions are grouped by the subsystem or pathway that their identifiers have in BiGG, VMH, KEGG or MetaCyc, so a group may be only a fragment of its pathway.
Identifiers like pep:AQ505_11920 are KEGG genes, often of other species, which seem to stand in for this genome's matching genes.

1. cholest-5-ene-3beta,7alpha,25-triol:NAD+ 3-oxidoreductase (rxn13980_c), EC 1.1.1.181
   7alpha,25-Dihydroxycholesterol + NAD <=> 7alpha,25-Dihydroxy-4-cholesten-3-one + NADH + H+  (cytosol)
   Genes: pep:AQ505_11920

2. 3beta-hydroxy-delta5-C27-steroid oxidoreductase (rxn16862_c), EC 1.1.1.181
   7alpha-Hydroxycholesterol + NAD <=> 7alpha-Hydroxycholest-4-en-3-one + NADH + H+  (cytosol)
   Genes: pep:AQ505_11920

3. 3beta,7alpha-dihydroxy-5-cholestenoate:NAD+ 3-oxidoreductase (rxn14049_c), EC 1.1.1.181
   3beta,7alpha-Dihydroxy-5-cholestenoate + NAD <=> 7alpha-Hydroxy-3-oxo-4-cholestenoate + NADH + H+  (cytosol)
   Genes: pep:AQ505_11920

4. 7alpha,27-dihydroxycholesterol:NAD+ 3-oxidoreductase (rxn14174_c), EC 1.1.1.181
   7alpha,27-Dihydroxycholesterol + NAD <=> 7alpha,26-Dihydroxy-4-cholesten-3-one + NADH + H+  (cytosol)
   Genes: pep:AQ505_11920

5. (24S)-cholest-5-ene-3beta,7alpha,24-triol:NAD+ 3-oxidoreductase (rxn14319_c), EC 1.1.1.181
   (24S)-Cholest-5-ene-3beta,7alpha,24-triol + NAD <=> 7alpha,24-Dihydroxy-4-cholesten-3-one + NADH + H+  (cytosol)
   Genes: pep:AQ505_11920